One subsystem of AGORA2 Lachnobacterium bovis AE2004, a genome-scale metabolic model of Lachnobacterium bovis AE2004, version 2.01: 8 reactions and 8 genes.
Reactions are grouped by the subsystem they have in other AGORA2 strains.

1. 4-amino-5-hydroxymethyl-2-methylpyrimidine synthetase
   5-amino-1-(5-phospho-D-ribosyl)imidazole + H2O => 4-Amino-5-hydroxymethyl-2-methylpyrimidine + glycolaldehyde + 0.5 O2 + phosphate  (cytoplasm)
   Genes: Lachnobacterium_bovis_AE2004__.RAST.CDS.572

2. hydroxymethylpyrimidine kinase (ATP), EC 2.7.1.49
   4-Amino-5-hydroxymethyl-2-methylpyrimidine + ATP => 4-Amino-2-methyl-5-phosphomethylpyrimidine + ADP + H+  (cytoplasm)
   Genes: Lachnobacterium_bovis_AE2004__.RAST.CDS.589

3. phosphomethylpyrimidine kinase, EC 2.7.4.7
   4-Amino-2-methyl-5-phosphomethylpyrimidine + ATP => 2-Methyl-4-amino-5-hydroxymethylpyrimidine diphosphate + ADP  (cytoplasm)
   Genes: Lachnobacterium_bovis_AE2004__.RAST.CDS.589

4. thiamine-phosphate diphosphorylase, EC 2.5.1.3
   2-Methyl-4-amino-5-hydroxymethylpyrimidine diphosphate + 4-Methyl-5-(2-phosphoethyl)-thiazole + H+ => Diphosphate + Thiamin monophosphate  (cytoplasm)
   Genes: Lachnobacterium_bovis_AE2004__.RAST.CDS.571

5. thiamine-phosphate kinase, EC 2.7.4.16
   ATP + Thiamin monophosphate => ADP + Thiamine diphosphate  (cytoplasm)
   Genes: Lachnobacterium_bovis_AE2004__.RAST.CDS.668

6. 4-amino-2-methyl-5-phosphomethylpyrimidine synthetase
   5-amino-1-(5-phospho-D-ribosyl)imidazole + H2O + NAD+ => 4-Amino-2-methyl-5-phosphomethylpyrimidine + 2 Formate + 3 H+ + NADH  (cytoplasm)

7. thiazole phosphate synthesis
   ATP + L-cysteine + 1-deoxy-D-xylulose 5-phosphate + L-tyrosine => 4-Hydroxy-benzyl alcohol + 4-Methyl-5-(2-phosphoethyl)-thiazole + L-alanine + AMP + CO2 + H2O + H+ + Diphosphate  (cytoplasm)
   Genes: unknown gene and Lachnobacterium_bovis_AE2004__.RAST.CDS.2500 and Lachnobacterium_bovis_AE2004__.RAST.CDS.569 and Lachnobacterium_bovis_AE2004__.RAST.CDS.568 and unknown genes

8. Thiamin Pyrophosphokinase (Ec 2.7.6.2)
   ATP + Thiamin => AMP + H+ + Thiamine diphosphate  (cytoplasm)
   Genes: Lachnobacterium_bovis_AE2004__.RAST.CDS.1010

Subsystem: Thiamine metabolism